One subsystem of EMBL GEMs Cellulomonas flavigena DSM 20109, a genome-scale metabolic model of Cellulomonas flavigena DSM 20109: 17 reactions and 33 genes.
The model file names no subsystems; reactions are grouped by the subsystem or pathway that their identifiers have in BiGG, VMH, KEGG or MetaCyc, so a group may be only a fragment of its pathway.

1. Cytochrome oxidase bd (ubiquinol-8: 2 protons)
   2 H+ [cytosol] + 0.5 O2 [cytosol] + Ubiquinol-8 [cytosol] -> H2O [cytosol] + Ubiquinone-8 [cytosol] + 2 H+ [extracellular space]
   Genes: WP_013117510.1 and WP_013117511.1 and WP_013117512.1 and WP_013117513.1

2. Glucose dehydrogenase (ubiquinone-8 as acceptor) (periplasm)
   Ubiquinone-8 [cytosol] + D-Glucose [periplasm] + H2O [periplasm] -> Ubiquinol-8 [cytosol] + D-Gluconate [periplasm] + H+ [periplasm]
   Genes: WP_013117456.1

3. NADH dehydrogenase (ubiquinone-8 )
   H+ + NADH + Ubiquinone-8 -> NAD+ + Ubiquinol-8  (cytosol)
   Genes: WP_013118697.1 or WP_043598794.1

4. NADH dehydrogenase (demethylmenaquinone-8 & 0 protons)
   2-Demethylmenaquinone 8 + H+ + NADH -> 2-Demethylmenaquinol 8 + NAD+  (cytosol)
   Genes: WP_013118697.1

5. NADPH Quinone Reductase (Ubiquinone-8)
   H+ + NADPH + Ubiquinone-8 -> NADP+ + Ubiquinol-8  (cytosol)
   Genes: WP_013115913.1 or WP_043598913.1

6. NAD transhydrogenase, EC 1.6.1.3
   NAD+ + NADPH -> NADH + NADP+  (cytosol)
   Genes: WP_013116146.1 and WP_013116147.1

7. Nitrate reductase (Ubiquinol-8)
   2 H+ [cytosol] + Nitrate [cytosol] + Ubiquinol-8 [cytosol] -> H2O [cytosol] + Nitrite [cytosol] + Ubiquinone-8 [cytosol] + 2 H+ [extracellular space]
   Genes: WP_013116991.1 and WP_013116992.1 and WP_013116993.1 and WP_013116994.1

8. Nitrite Reductase (NADH), EC 1.7.1.4
   5 H+ + 3 NADH + Nitrite -> 2 H2O + 3 NAD+ + Ammonium  (cytosol)
   Genes: (WP_013115647.1 and WP_013115648.1) or (WP_013117004.1 and WP_013118131.1) or (WP_013118130.1 and WP_013118131.1) or (WP_013116970.1 and WP_013117003.1 and WP_013118130.1)

9. Pyruvate oxidase
   H2O + Pyruvate + Ubiquinone-8 -> Acetate + CO2 + Ubiquinol-8  (cytosol)
   Genes: WP_013118409.1

10. QRr
   H+ + NADPH + Ubiquinone -> NADP+ + Ubiquinol  (cytosol)
   Genes: WP_013118389.1

11. NAD(P) transhydrogenase, EC 1.6.1.1
   NADH [cytosol] + NADP+ [cytosol] + 2 H+ [extracellular space] -> 2 H+ [cytosol] + NAD+ [cytosol] + NADPH [cytosol]
   Genes: WP_013116146.1 and WP_013116147.1

12. NAD(P) transhydrogenase (periplasm), EC 1.6.1.1
   NADH [cytosol] + NADP+ [cytosol] + 2 H+ [periplasm] -> 2 H+ [cytosol] + NAD+ [cytosol] + NADPH [cytosol]
   Genes: WP_013116146.1 and WP_013116147.1

13. Thioredoxin reductase (NADPH), EC 1.8.1.9
   H+ + NADPH + Oxidized thioredoxin -> NADP+ + Reduced thioredoxin  (cytosol)
   Genes: WP_013118913.1 or WP_043599318.1

14. CYO1a
   2 H+ [cytosol] + 2 Ferricytochrome c [cytosol] + Ubiquinol [cytosol] -> 2 H+ [extracellular space] + 2 Ferrocytochrome c C42H53FeN8O6S2 [cytosol] + Ubiquinone [cytosol]
   Genes: WP_013117305.1 and WP_013117306.1 and WP_013117307.1

15. CYO1b
   0.5 O2 + 2 Ferrocytochrome c C42H53FeN8O6S2 -> H2O + 2 Ferricytochrome c  (cytosol)
   Genes: WP_013117162.1 and WP_013117304.1 and WP_013117310.1 and WP_013117311.1

16. NADH dehydrogenase (menaquinone-8 & 0 protons)
   H+ + Menaquinone 8 + NADH -> Menaquinol 8 + NAD+  (cytosol)
   Genes: WP_013118697.1

17. Nitrate reductase (Menaquinol-8)
   2 H+ [cytosol] + Menaquinol 8 [cytosol] + Nitrate [cytosol] -> H2O [cytosol] + Menaquinone 8 [cytosol] + Nitrite [cytosol] + 2 H+ [extracellular space]
   Genes: WP_013116991.1 and WP_013116992.1 and WP_013116993.1 and WP_013116994.1

Genes: WP_013117305.1, WP_013117306.1, WP_013117307.1, WP_013117162.1, WP_013117304.1, WP_013117310.1, WP_013117311.1, WP_013117510.1, WP_013117511.1, WP_013117512.1, WP_013117513.1, WP_013117456.1, WP_013118697.1, WP_043598794.1, WP_013115913.1, WP_043598913.1, WP_013116146.1, WP_013116147.1, WP_013116991.1, WP_013116992.1, WP_013116993.1, WP_013116994.1, WP_013115647.1, WP_013115648.1, WP_013117004.1, WP_013118131.1, WP_013118130.1, WP_013116970.1, WP_013117003.1, WP_013118409.1, WP_013118389.1, WP_013118913.1, WP_043599318.1

Subsystem: Oxidative Phosphorylation